Biosynthesis of unsaturated fatty acids in Kamptonema sp. PCC 6506
Subsystem of Oscillatoria_sp__PCC_6506__Oscillatoria_sp__PCC_9029_net_KBase_model (jackmeersman/ComputationalBiologyResearch), a genome-scale metabolic model of Kamptonema sp. PCC 6506. It holds 10 reactions and 1 gene.
The model file names no subsystems; reactions are grouped by the subsystem or pathway that their identifiers have in BiGG, VMH, KEGG or MetaCyc, so a group may be only a fragment of its pathway.

reaction | equation | compartment | EC | gene rule | PMID
rxn11726 | H2O + (7Z,10Z,13Z,16Z)-Docosatetraenoyl-CoA <-> CoA + 2 H+ + Adrenic acid | cytosol_0 | 3.1.2.- | kb|g.595.peg.4441 | -
rxn11723 | H2O + Nervonoyl-CoA <-> CoA + 2 H+ + Nervonic acid | cytosol_0 | 3.1.2.- | kb|g.595.peg.4441 | -
rxn11724 | H2O + (7Z,10Z,13Z,16Z,19Z)-Docosapentaenoyl-CoA <-> CoA + 2 H+ + Docosapentaenoic acid | cytosol_0 | 3.1.2.- | kb|g.595.peg.4441 | -
rxn11721 | H2O + Icosenoyl-CoA <-> CoA + 2 H+ + Icosenoic acid | cytosol_0 | 3.1.2.- | kb|g.595.peg.4441 | -
rxn11719 | H2O + Behenoyl-CoA <-> CoA + H+ + Docosanoate | cytosol_0 | 3.1.2.- | kb|g.595.peg.4441 | -
rxn11722 | H2O + Docosenoyl-CoA <-> CoA + 2 H+ + Erucic acid | cytosol_0 | 3.1.2.- | kb|g.595.peg.4441 | -
rxn11801 | H2O + (13Z,16Z)-Docosadi-13,16-enoyl-CoA <-> CoA + 2 H+ + 13,16-Docosadienoic acid | cytosol_0 | 3.1.2.- | kb|g.595.peg.4441 | -
rxn11727 | H2O + (11Z,14Z,17Z)-Icosatrienoyl-CoA <-> CoA + 2 H+ + ETA | cytosol_0 | 3.1.2.- | kb|g.595.peg.4441 | -
rxn11720 | H2O + Lignoceroyl-CoA <-> CoA + 2 H+ + tetracosanoate | cytosol_0 | 3.1.2.- | kb|g.595.peg.4441 | -
rxn11725 | H2O + (11Z,14Z)-Icosadienoyl-CoA <-> CoA + 2 H+ + Icosadienoic acid | cytosol_0 | 3.1.2.- | kb|g.595.peg.4441 | -